Pathway: Methane metabolism - Sphingomonas alpina
KEGG pathway spap00680
Organism: Sphingomonas alpina (Prokaryotes > Bacteria > Alphaproteobacteria > Sphingomonas)
Projected from a reference pathway through KEGG orthologs, so not all of it need apply to this organism.
Class: Metabolism > Energy metabolism

Methane is metabolized principally by methanotrophs and methanogens in the global carbon cycle. Methanotrophs consume methane as the only source of carbon, while methanogens produce methane as a metabolic byproduct. Methylotrophs, which are microorganisms that can obtain energy for growth by oxidizing one-carbon compounds, such as methanol and methane, are situated between methanotrophs and methanogens. Methanogens can obtain energy for growth by converting a limited number of substrates to methane under anaerobic conditions. Three types of methanogenic pathways are known: CO2 to methane, methanol to methane, and acetate to methane. Methanogens use 2-mercaptoethanesulfonate (CoM; coenzyme M) as the terminal methyl carrier in methanogenesis and have four enzymes for CoM biosynthesis. Coenzyme B-Coenzyme M heterodisulfide reductase (Hdr), requiring for the final reaction steps of methanogenic pathway, is divided into two types: cytoplasmic HdrABC in most methanogens and membrane-bound HdrED in Methanosarcina species. In methanotrophs and methyltrophs methane is oxidized to form formaldehyde, which is at the diverging point for further oxidation to CO2 for energy source and assimilation for biosynthesis. There are three pathways that convert formaldehyde to C2 or C3 compounds: serine pathway, ribulose monophosphate pathway, and xylulose monophosphate pathway. The first two pathways are found in prokaryotes and the third is found in yeast. As a special case of methylotrophs, various amines can be used as carbon sources in trimethylamine metabolism.

[Serine biosynthesis, glycerate-3P => serine (module M00020, complete in this genome)]
Step 1: 3-Phospho-D-glycerate => 3-Phosphonooxypyruvate. 3-Phospho-D-glycerate + NAD+ <=> 3-Phosphonooxypyruvate + NADH + H+ (R01513, EC 1.1.1.95). Catalysed by D-3-phosphoglycerate dehydrogenase / 2-oxoglutarate reductase: H3Z74_23060.
Step 2: 3-Phosphonooxypyruvate => O-Phospho-L-serine. O-Phospho-L-serine + 2-Oxoglutarate <=> 3-Phosphonooxypyruvate + L-Glutamate (R04173, EC 2.6.1.52). Catalysed by phosphoserine aminotransferase: H3Z74_23055.
Step 3: O-Phospho-L-serine => L-Serine. O-Phospho-L-serine + H2O <=> L-Serine + Orthophosphate (R00582, EC 3.1.3.3). Catalysed by phosphoserine phosphatase: serB (H3Z74_06875).

[Further reactions]
- 2-Phospho-D-glycerate <=> Phosphoenolpyruvate. 2-Phospho-D-glycerate <=> Phosphoenolpyruvate + H2O (R00658, EC 4.2.1.11). Catalysed by enolase 1/2/3: eno (H3Z74_10420).
- Phosphoenolpyruvate => Oxaloacetate. Orthophosphate + Oxaloacetate <=> H2O + Phosphoenolpyruvate + CO2 (R00345, EC 4.1.1.31). Catalysed by phosphoenolpyruvate carboxylase: ppc (H3Z74_19960).
- Oxaloacetate => (S)-Malate. (S)-Malate + NAD+ <=> Oxaloacetate + NADH + H+ (R00342, EC 1.1.1.37). Catalysed by malate dehydrogenase: mdh (H3Z74_13875).
- Acetate <=> Acetyl phosphate. ATP + Acetate <=> ADP + Acetyl phosphate (R00315, EC 2.7.2.1). Catalysed by acetate kinase: H3Z74_05160.
- Acetate <=> Acetyl-CoA. ATP + Acetate + CoA <=> AMP + Diphosphate + Acetyl-CoA (R00235, EC 6.2.1.1). Catalysed by acetyl-CoA synthetase: acs (H3Z74_14115).
- (2R)-3-Sulfolactate => 3-Sulfopyruvate. (2R)-3-Sulfolactate + NAD+ <=> 3-Sulfopyruvate + NADH + H+ (R07136, EC 1.1.1.37). Catalysed by malate dehydrogenase: mdh.
- Glycerone phosphate <=> D-Fructose 1,6-bisphosphate. D-Fructose 1,6-bisphosphate <=> Glycerone phosphate + D-Glyceraldehyde 3-phosphate (R01068, EC 4.1.2.13). Catalysed by fructose-bisphosphate aldolase, class I: H3Z74_10845.
- D-Fructose 1,6-bisphosphate => D-Fructose 6-phosphate. D-Fructose 1,6-bisphosphate + H2O <=> D-Fructose 6-phosphate + Orthophosphate (R00762, EC 3.1.3.11). Catalysed by fructose-1,6-bisphosphatase II / sedoheptulose-1,7-bisphosphatase: glpX (H3Z74_02290).
- 2-Phospho-D-glycerate <=> 3-Phospho-D-glycerate (R01518, EC 5.4.2.11). Catalysed by 2,3-bisphosphoglycerate-dependent phosphoglycerate mutase: gpmA (H3Z74_22740).
- Formate => CO2. Formate + NAD+ <=> H+ + CO2 + NADH (R00519, EC 1.17.1.9). Catalysed by formate dehydrogenase major subunit: fdhF (H3Z74_17835); formate dehydrogenase iron-sulfur subunit: H3Z74_17830; formate dehydrogenase subunit delta: H3Z74_17840; formate dehydrogenase subunit gamma: H3Z74_17825.
- S-(Hydroxymethyl)glutathione => S-Formylglutathione. S-(Hydroxymethyl)glutathione + NAD+ <=> S-Formylglutathione + NADH + H+ (R06983, EC 1.1.1.284). Catalysed by S-(hydroxymethyl)glutathione dehydrogenase / alcohol dehydrogenase: H3Z74_06805, H3Z74_10995.
- S-Formylglutathione => Formate. S-Formylglutathione + H2O <=> Formate + Glutathione (R00527, EC 3.1.2.12). Catalysed by S-formylglutathione hydrolase: fghA (H3Z74_04160).

[Compounds on the reference map, across all species]
CO2; Pyruvate; Acetyl-CoA; Acetate; Oxaloacetate; Glycine; Glyoxylate; Formate; L-Serine; Formaldehyde; Phosphoenolpyruvate; L-Tyrosine; D-Fructose 6-phosphate; Tetrahydrofolate; Glycerone phosphate; D-Glyceraldehyde 3-phosphate; Methanol; 5,10-Methylenetetrahydrofolate; (S)-Malate; Hydroxypyruvate; Glycerone; 3-Phospho-D-glycerate; D-Ribulose 5-phosphate; Methylamine; Acetyl phosphate; D-Xylulose 5-phosphate; CO; D-Glycerate; 2-Oxoadipate; D-Fructose 1,6-bisphosphate; Tyramine; Dimethylamine; Trimethylamine; Sulfoacetaldehyde; 2-Phospho-D-glycerate; Methanofuran; Coenzyme F420; Formylmethanofuran; O-Phospho-L-serine; S-Formylglutathione; N-Methyl-L-glutamate; Reduced coenzyme F420; Trimethylamine N-oxide; 5,6,7,8-Tetrahydromethanopterin; 5-Formyl-5,6,7,8-tetrahydromethanopterin; Methane; 3-Phosphonooxypyruvate; Coenzyme M; 2-(Methylthio)ethanesulfonate; 5,10-Methenyltetrahydromethanopterin; L-Malyl-CoA; 5,10-Methylenetetrahydromethanopterin; 5-Methyl-5,6,7,8-tetrahydromethanopterin; Coenzyme B; 5-Amino-6-(1-D-ribitylamino)uracil; Coenzyme M 7-mercaptoheptanoylthreonine-phosphate heterodisulfide; 3-Sulfopyruvate; D-arabino-Hex-3-ulose 6-phosphate; (2R)-O-Phospho-3-sulfolactate; (2R)-3-Sulfolactate; S-(Hydroxymethyl)glutathione; (R)-(Homo)2-citrate; 2-Oxopimelate; 2-Oxosuberate; 7-Oxoheptanoic acid; 7-Mercaptoheptanoic acid; 7-Mercaptoheptanoylthreonine; (-)-threo-Iso(homo)2-citrate; (R)-(Homo)3-citrate; (-)-threo-Iso(homo)3-citrate; 5-Methyl-H4SPT; Tetrahydrosarcinapterin; Coenzyme F420-3; Coenzyme F420-1; Coenzyme F420-0; 7,8-Didemethyl-8-hydroxy-5-deazariboflavin; (2S)-Lactyl-2-diphospho-5'-guanosine; (2S)-2-Phospholactate; cis-(Homo)2-aconitate; cis-(Homo)3-aconitate; gamma-Glutamyltyramine; (5-Formylfuran-3-yl)methyl phosphate; [5-(Aminomethyl)furan-3-yl]methyl phosphate; [5-(Aminomethyl)furan-3-yl]methyl diphosphate; (4-{4-[2-(gamma-L-Glutamylamino)ethyl]phenoxymethyl}furan-2-yl)methanamine; 5-Amino-5-(4-hydroxybenzyl)-6-(D-ribitylimino)-5,6-dihydrouracil; Dehydro coenzyme F420-0; Enolpyruvoyl-2-diphospho-5'-guanosine

[Modules complete in this genome]
- Serine biosynthesis, glycerate-3P => serine (M00020)

[Related pathways]
- Glycolysis / Gluconeogenesis; Pentose phosphate pathway; Glycine, serine and threonine metabolism; Lysine biosynthesis; Glyoxylate and dicarboxylate metabolism; Other carbon fixation pathways; Riboflavin metabolism; Folate biosynthesis; Nitrogen metabolism; Sulfur metabolism
